starch and sucrose metabolic pathway
Pan paniscus, Rat Genome Database Pathway Ontology annotations

Those metabolic reactions involved in the synthesis, utilization and/or degradation of starch and sucrose, as depicted in the KEGG diagram. Starch is a polysaccharide produced by all green plants and is an important carbohydrate in the human diet. Sucrose, or the table sugar is a disaccharide of glucose and fructose that is produced by plants and cyanobacteria.

Identifier: PW:0000151
Parent terms: is a carbohydrate metabolic pathway
Evidence codes: ISO sequence orthology

Genes annotated directly: ISO from SMPDB (14):
- PGM1 (phosphoglucomutase 1)
- AGL (amylo-alpha-1,6-glucosidase and 4-alpha-glucanotransferase)
- PYGL (glycogen phosphorylase L)
- SI (sucrase-isomaltase)
- GCK (glucokinase)
- UGP2 (UDP-glucose pyrophosphorylase 2)
- HK2 (hexokinase 2)
- GPI (glucose-6-phosphate isomerase)
- UGDH (UDP-glucose 6-dehydrogenase)
- GYS2 (glycogen synthase 2)
- MGAM (maltase-glucoamylase)
- GUSB (glucuronidase beta)
- PGM2L1 (phosphoglucomutase 2 like 1)
- GBE1 (1,4-alpha-glucan branching enzyme 1)
